Pyrimidine metabolism in Leifsonia aquatica ATCC 14665
Subsystem of EMBL GEMs Leifsonia aquatica ATCC 14665, a genome-scale metabolic model of Leifsonia aquatica ATCC 14665. It holds 3 reactions and 2 genes.
The model file names no subsystems; reactions are grouped by the subsystem or pathway that their identifiers have in BiGG, VMH, KEGG or MetaCyc, so a group may be only a fragment of its pathway.

1. DCTP deaminase (DCTPD2), EC 3.5.4.13
   CTP + H+ + H2O -> Ammonium + UTP  (cytosol)
   Genes: WP_021764114.1

2. ITP:cytidine 5'-phosphotransferase (ITCY), EC 2.7.1.48
   Cytidine + ITP -> CMP + H+ + IDP  (cytosol)
   Genes: WP_051336909.1

3. Uridine kinase (ITP:Uridine) (URIK3), EC 2.7.1.48
   ITP + Uridine -> H+ + IDP + UMP  (cytosol)
   Genes: WP_051336909.1

Genes: WP_021764114.1, WP_051336909.1